Integrated stress response (ISR) signaling pathway - Trachypithecus francoisi (Francois's langur)
KEGG pathway tfn04156
Organism: Trachypithecus francoisi (Francois's langur) (Eukaryotes > Animals > Mammals > Primates)
Genes are placed on KEGG's reference pathway by orthology. The organism may not use every step.
Class: Cellular Processes > Cell growth and death

Genes:
* EIF2S1 (117069444): eukaryotic translation initiation factor 2 subunit 1 [K03237]
* 117077796: eukaryotic translation initiation factor 2 subunit 2-like [K03238]
* EIF2B1 (117089211): translation initiation factor eIF-2B subunit alpha [K03239]
* EIF2B5 (117083811): translation initiation factor eIF-2B subunit epsilon [K03240]
* EIF2B3 (117092689): translation initiation factor eIF-2B subunit gamma [K03241]
* EIF2B4 (117062558): translation initiation factor eIF-2B subunit delta [K03680]
* EIF2B2 (117069323): translation initiation factor eIF-2B subunit beta [K03754]
* HSPA9 (117065795): stress-70 protein, mitochondrial [K04043]
* 117085349: stress-70 protein, mitochondrial-like [K04043]
* HSPD1 (117094681): 60 kDa heat shock protein, mitochondrial [K04077; EC 5.6.1.7]
* 117069698: LOW QUALITY PROTEIN: heat shock protein HSP 90-alpha-like [K04079]
* HSP90AA1 (117071348): heat shock protein HSP 90-alpha [K04079]
* 117074457: heat shock protein HSP 90-beta-like [K04079]
* 117082707: heat shock protein HSP 90-beta-like [K04079]
* HSP90AB1 (117087288): heat shock protein HSP 90-beta [K04079]
* ATF4 (117096463): cyclic AMP-dependent transcription factor ATF-4 [K04374]
* DDIT3 (117089884): DNA damage-inducible transcript 3 protein isoform X1 [K04452]
* TNFRSF10A (117093403): tumor necrosis factor receptor superfamily member 10A [K04722]
* TNFRSF10B (117093430): tumor necrosis factor receptor superfamily member 10B isoform X1 [K04722]
* PPP1CB (117062530): serine/threonine-protein phosphatase PP1-beta catalytic subunit [K06269; EC 3.1.3.16]
* PPP1CA (117080254): serine/threonine-protein phosphatase PP1-alpha catalytic subunit [K06269; EC 3.1.3.16]
* PPP1CC (117089406): serine/threonine-protein phosphatase PP1-gamma catalytic subunit [K06269; EC 3.1.3.16]
* 117095609: serine/threonine-protein phosphatase PP1-gamma catalytic subunit [K06269; EC 3.1.3.16]
* MTOR (117093322): serine/threonine-protein kinase mTOR isoform X1 [K07203; EC 2.7.11.1]
* RPTOR (117066804): regulatory-associated protein of mTOR isoform X1 [K07204]
* CHAC2 (117062311): glutathione-specific gamma-glutamylcyclotransferase 2 isoform X1 [K07232; EC 4.3.2.7]
* CHAC1 (117070821): glutathione-specific gamma-glutamylcyclotransferase 1 [K07232; EC 4.3.2.7]
* MLST8 (117097801): target of rapamycin complex subunit LST8 [K08266]
* DDIT4 (117082015): DNA damage-inducible transcript 4 protein [K08270]
* GABARAP (117067806): gamma-aminobutyric acid receptor-associated protein [K08341]
* 117071533: gamma-aminobutyric acid receptor-associated protein-like 1 [K08341]
* 117072764: gamma-aminobutyric acid receptor-associated protein-like 2 [K08341]
* GABARAPL2 (117088066): gamma-aminobutyric acid receptor-associated protein-like 2 isoform X1 [K08341]
* GABARAPL1 (117090562): gamma-aminobutyric acid receptor-associated protein-like 1 isoform X1 [K08341]
* LONP1 (117076243): lon protease homolog, mitochondrial [K08675; EC 3.4.21.53]
* EIF2AK3 (117062173): eukaryotic translation initiation factor 2-alpha kinase 3 isoform X1 [K08860; EC 2.7.11.1]
* ATF5 (117091610): activating transcription factor 5 [K09044]
* HSPA5 (117071315): endoplasmic reticulum chaperone BiP [K09490; EC 5.6.1.10]
* PMAIP1 (117099591): phorbol-12-myristate-13-acetate-induced protein 1 [K10131]
* BBC3 (117091464): bcl-2-binding component 3 isoform X1 [K10132]
* TELO2 (117097851): telomere length regulation protein TEL2 homolog isoform X1 [K11137]
* PPP1R15A (117091531): protein phosphatase 1 regulatory subunit 15A [K14019]
* AKT1S1 (117091606): proline-rich AKT1 substrate 1 isoform X1 [K16184]
* EIF2AK1 (117073691): eukaryotic translation initiation factor 2-alpha kinase 1 isoform X1 [K16194; EC 2.7.11.1]
* EIF2AK2 (117062468): LOW QUALITY PROTEIN: interferon-induced, double-stranded RNA-activated protein kinase [K16195; EC 2.7.11.1]
* EIF2AK4 (117070879): LOW QUALITY PROTEIN: eIF-2-alpha kinase GCN2 [K16196; EC 2.7.11.1]
* PPP1R15B (117075304): protein phosphatase 1 regulatory subunit 15B [K17558]
* TRIB3 (117068596): tribbles homolog 3 isoform X1 [K19518]
* GRB10 (117073449): growth factor receptor-bound protein 10 isoform X1 [K20064]
* DEPTOR (117078964): DEP domain-containing mTOR-interacting protein [K20402]
* TTI1 (117068756): TELO2-interacting protein 1 homolog [K20403]
* FGF21 (117093783): fibroblast growth factor 21 [K22429]
* 117073542: coiled-coil-helix-coiled-coil-helix domain-containing protein 2 [K22758]
* 117079356: coiled-coil-helix-coiled-coil-helix domain-containing protein 2-like [K22758]
* CHCHD10 (117096574): coiled-coil-helix-coiled-coil-helix domain-containing protein 10, mitochondrial isoform X1 [K22759]
* OMA1 (117091981): metalloendopeptidase OMA1, mitochondrial isoform X1 [K23010; EC 3.4.24.-]
